Fructose and mannose metabolism - Streptomonospora litoralis
KEGG pathway strr00051
Organism: Streptomonospora litoralis (Prokaryotes > Bacteria > Actinomycetota > Streptomonospora)
The steps and any description are KEGG's general ones. This genome's genes are matched to them by orthology.
Class: Metabolism > Carbohydrate metabolism

GDP-Man biosynthesis, Fru-6P => GDP-Man (module M01000, complete in this genome):
Step 1: D-Fructose 6-phosphate <=> D-Mannose 6-phosphate. D-Mannose 6-phosphate <=> D-Fructose 6-phosphate (R00772, EC 5.3.1.8). Catalysed by mannose-6-phosphate isomerase: manA2 (EKD16_15345), gmuF (EKD16_23635).
Step 2: D-Mannose 6-phosphate <=> D-Mannose 1-phosphate (R01818, EC 5.4.2.8). Catalysed by phosphomannomutase: algC (EKD16_04625), EKD16_07140; mannose-1-phosphate guanylyltransferase / phosphomannomutase: hddC2 (EKD16_11770).
Step 3: D-Mannose 1-phosphate => GDP-mannose. GTP + D-Mannose 1-phosphate <=> Diphosphate + GDP-mannose (R00885, EC 2.7.7.13). Catalysed by mannose-1-phosphate guanylyltransferase / phosphomannomutase: hddC2.

Further reactions:
* D-Fructose => D-Fructose 6-phosphate. ATP + D-Fructose <=> ADP + D-Fructose 6-phosphate (R00760, EC 2.7.1.4). Catalysed by fructokinase: kdgK5 (EKD16_18940).
* D-Fructose 6-phosphate => D-Fructose 1,6-bisphosphate. ATP + D-Fructose 6-phosphate <=> ADP + D-Fructose 1,6-bisphosphate (R00756, EC 2.7.1.11). Catalysed by ATP-dependent phosphofructokinase / diphosphate-dependent phosphofructokinase: pfkA1 (EKD16_10130).
* D-Fructose 1,6-bisphosphate => D-Fructose 6-phosphate. D-Fructose 1,6-bisphosphate + H2O <=> D-Fructose 6-phosphate + Orthophosphate (R00762, EC 3.1.3.11). Catalysed by fructose-1,6-bisphosphatase II: glpX (EKD16_03505).
* D-Fructose 6-phosphate <=> D-Fructose 1,6-bisphosphate. Diphosphate + D-Fructose 6-phosphate <=> Orthophosphate + D-Fructose 1,6-bisphosphate (R00764, EC 2.7.1.90). Catalysed by ATP-dependent phosphofructokinase / diphosphate-dependent phosphofructokinase: pfkA1.
* D-Fructose 1,6-bisphosphate <=> D-Glyceraldehyde 3-phosphate. D-Fructose 1,6-bisphosphate <=> Glycerone phosphate + D-Glyceraldehyde 3-phosphate (R01068, EC 4.1.2.13). Catalysed by fructose-bisphosphate aldolase, class II: fba (EKD16_23935).
* D-Glyceraldehyde 3-phosphate <=> Glycerone phosphate (R01015, EC 5.3.1.1). Catalysed by triosephosphate isomerase (TIM): tpiA (EKD16_16330).
* D-Fructose 1-phosphate <=> Glycerone phosphate + D-Glyceraldehyde (R02568, EC 4.1.2.13). Catalysed by fructose-bisphosphate aldolase, class II: fba.
* 1,4-beta-D-Mannan => D-Mannose. 1,4-beta-D-Mannan + (n-1) H2O <=> n D-Mannose (R01332, EC 3.2.1.78). Catalysed by mannan endo-1,4-beta-mannosidase: manA1 (EKD16_00235).
* L-Rhamnose <=> L-Rhamnulose (R02437, EC 5.3.1.14). Catalysed by L-rhamnose isomerase / sugar isomerase: xylA1 (EKD16_15310).
* L-Rhamnulose => L-Rhamnulose 1-phosphate. ATP + L-Rhamnulose <=> ADP + L-Rhamnulose 1-phosphate (R03014, EC 2.7.1.5). Catalysed by rhamnulokinase: rhaB (EKD16_15325).
* alpha-D-Glucose <=> D-Fructose (R00878, EC 5.3.1.5). Catalysed by xylose isomerase: xylA2 (EKD16_17050).
* D-Sorbitol => alpha-D-Glucose. D-Sorbitol + Oxygen <=> alpha-D-Glucose + Hydrogen peroxide (R11620, EC 1.1.3.41). Catalysed by alditol oxidase: xyoA (EKD16_11800).
* L-Fuculose 1-phosphate => (S)-Lactaldehyde + Glycerone phosphate. L-Fuculose 1-phosphate <=> Glycerone phosphate + (S)-Lactaldehyde (R02262, EC 4.1.2.17). Catalysed by L-fuculose-phosphate aldolase: fucA (EKD16_01145).
* D-Allose 6-phosphate <=> D-Allulose 6-phosphate (R09030, EC 5.3.1.6). Catalysed by ribose 5-phosphate isomerase B: ywlF (EKD16_11335), rpiB (EKD16_17995).
* D-Mannitol 1-phosphate <=> Mannitol. D-Mannitol 1-phosphate + H2O <=> Mannitol + Orthophosphate (R02167, EC 3.1.3.22). Catalysed by mannitol-1-/sugar-/sorbitol-6-phosphatase: yfbT1 (EKD16_04770), yfbT2 (EKD16_12645).

Modules complete in this genome:
* GDP-Man biosynthesis, Fru-6P => GDP-Man (M01000)
